GRIA3
Organism: Homo sapiens
Evidence: text mining, prediction, high-throughput screens or automatic expansion of pathway diagrams; not curated as such by hand
Identifier: P42263
Protein name: Glutamate receptor 3

Text-mined or predicted regulation:
- Transcription factors without a cited paper, each regulates transcription of GRIA3: AHR, ARNT, EOMES, MAFB, MAFG, ONECUT1, PDX1 [ReMap, DoRothEA confidence D]; CEBPA, CTCF, EGR1, FOS, FOXA1, GATA3, HNF4A, PRDM14, STAT1, TFAP2C [PAZAR, DoRothEA confidence D]